A KEGG organism pathway
Organism: Shewanella polaris (Prokaryotes > Bacteria > other Gammaproteobacteria > Shewanella)
Genes are placed on KEGG's reference pathway by orthology. The organism may not use every step.

Reactions
- Propenoyl-CoA <=> 3-Hydroxypropionyl-CoA. 3-Hydroxypropionyl-CoA <=> Propenoyl-CoA + H2O (R03045, EC 4.2.1.17). Catalysed by 3-hydroxyacyl-CoA dehydrogenase / enoyl-CoA hydratase / 3-hydroxybutyryl-CoA epimerase: fadJ (FH971_06480); 3-hydroxyacyl-CoA dehydrogenase / enoyl-CoA hydratase / 3-hydroxybutyryl-CoA epimerase / enoyl-CoA isomerase: fadB (FH971_00065).
- 3-Oxopropanoate => Acetyl-CoA. 3-Oxopropanoate + CoA + NAD+ <=> Acetyl-CoA + CO2 + NADH + H+ (R00705, EC 1.2.1.18, 1.2.1.27). Catalysed by malonate-semialdehyde dehydrogenase (acetylating) / methylmalonate-semialdehyde dehydrogenase: FH971_04670, FH971_12975.
- 3-Oxopropanoate => Acetyl-CoA. 3-Oxopropanoate + CoA + NADP+ <=> Acetyl-CoA + CO2 + NADPH + H+ (R00706, EC 1.2.1.18). Catalysed by malonate-semialdehyde dehydrogenase (acetylating) / methylmalonate-semialdehyde dehydrogenase: FH971_04670, FH971_12975.
- Oxaloacetate + Propanoyl-CoA <=> 2-Methylcitrate. 2-Methylcitrate + CoA <=> Propanoyl-CoA + Oxaloacetate + H2O (R00931, EC 2.3.3.5). Catalysed by 2-methylcitrate synthase: prpC (FH971_10690).
- 2-Methylcitrate => 2-Methyl-trans-aconitate. 2-Methylcitrate <=> 2-Methyl-trans-aconitate + H2O (R11263, EC 4.2.1.117). Catalysed by 2-methylcitrate dehydratase (2-methyl-trans-aconitate forming): acnD (FH971_10685).
- 2-Methyl-trans-aconitate <=> (Z)-But-2-ene-1,2,3-tricarboxylate (R11264, EC 5.3.3.-). Catalysed by 2-methylaconitate isomerase: prpF (FH971_10680).
- (Z)-But-2-ene-1,2,3-tricarboxylate <=> (2S,3R)-3-Hydroxybutane-1,2,3-tricarboxylate. (2S,3R)-3-Hydroxybutane-1,2,3-tricarboxylate <=> (Z)-But-2-ene-1,2,3-tricarboxylate + H2O (R04425, EC 4.2.1.99). Catalysed by aconitate hydratase 2 / 2-methylisocitrate dehydratase: acnB (FH971_18915).
- Propanoyl-CoA <=> Propionyladenylate. Propionyladenylate + CoA <=> AMP + Propanoyl-CoA (R00926, EC 6.2.1.1, 6.2.1.17). Catalysed by acetyl-CoA synthetase: acs (FH971_12200); propionyl-CoA synthetase: FH971_06135.
- Propionyladenylate <=> Propanoate. ATP + Propanoate <=> Diphosphate + Propionyladenylate (R01354, EC 6.2.1.1, 6.2.1.17). Catalysed by acetyl-CoA synthetase: acs; propionyl-CoA synthetase: FH971_06135.
- Propanoyl phosphate <=> Propanoyl-CoA. Propanoyl-CoA + Orthophosphate <=> Propanoyl phosphate + CoA (R00921, EC 2.3.1.8). Catalysed by phosphate acetyltransferase: FH971_07385.
- 2-Oxobutanoate <=> Propanoyl-CoA. 2-Oxobutanoate + CoA <=> Propanoyl-CoA + Formate (R06987, EC 2.3.1.54). Catalysed by formate C-acetyltransferase: pflB (FH971_07405).
- Thiamin diphosphate + 2-Oxobutanoate => 2-(alpha-Hydroxypropyl)thiamine diphosphate. 2-Oxobutanoate + Thiamin diphosphate <=> 2-(alpha-Hydroxypropyl)thiamine diphosphate + CO2 (R10996, EC 1.2.4.4). Catalysed by 2-oxoisovalerate dehydrogenase E1 component subunit alpha: FH971_10305; 2-oxoisovalerate dehydrogenase E1 component subunit beta: FH971_10300.
- 2-(alpha-Hydroxypropyl)thiamine diphosphate + Enzyme N6-(lipoyl)lysine <=> Enzyme N6-(S-propyldihydrolipoyl)lysine + Thiamin diphosphate (R10997, EC 1.2.4.4). Catalysed by 2-oxoisovalerate dehydrogenase E1 component subunit alpha: FH971_10305; 2-oxoisovalerate dehydrogenase E1 component subunit beta: FH971_10300.
- Enzyme N6-(S-propyldihydrolipoyl)lysine => Enzyme N6-(dihydrolipoyl)lysine + Propanoyl-CoA. Propanoyl-CoA + Enzyme N6-(dihydrolipoyl)lysine <=> CoA + Enzyme N6-(S-propyldihydrolipoyl)lysine (R10998, EC 2.3.1.168). Catalysed by 2-oxoisovalerate dehydrogenase E2 component (dihydrolipoyl transacylase): FH971_10295.
- Enzyme N6-(dihydrolipoyl)lysine => Enzyme N6-(lipoyl)lysine. Enzyme N6-(dihydrolipoyl)lysine + NAD+ <=> Enzyme N6-(lipoyl)lysine + NADH + H+ (R07618, EC 1.8.1.4). Catalysed by dihydrolipoyl dehydrogenase: lpdA (FH971_18935).
- Propanoate <=> Propanoyl phosphate. ATP + Propanoate <=> ADP + Propanoyl phosphate (R01353, EC 2.7.2.1). Catalysed by acetate kinase: FH971_07390.
- Propenoyl-CoA => Propanoyl-CoA. Propanoyl-CoA + NADP+ <=> Propenoyl-CoA + NADPH + H+ (R00919, EC 1.3.1.-). Catalysed by acrylyl-CoA reductase (NADPH): FH971_16120.
- 3-Oxopropanoate <=> beta-Alanine. L-Alanine + 3-Oxopropanoate <=> Pyruvate + beta-Alanine (R00907, EC 2.6.1.18). Catalysed by beta-alanine--pyruvate transaminase: FH971_04675.
- beta-Alanine <=> 3-Oxopropanoate. beta-Alanine + 2-Oxoglutarate <=> 3-Oxopropanoate + L-Glutamate (R00908, EC 2.6.1.19). Catalysed by 4-aminobutyrate aminotransferase / (S)-3-amino-2-methylpropionate transaminase / 5-aminovalerate transaminase: gabT (FH971_04780).
- (S)-Methylmalonate semialdehyde => Propanoyl-CoA. (S)-Methylmalonate semialdehyde + CoA + NAD+ <=> Propanoyl-CoA + CO2 + NADH + H+ (R00935, EC 1.2.1.27). Catalysed by malonate-semialdehyde dehydrogenase (acetylating) / methylmalonate-semialdehyde dehydrogenase: FH971_04670, FH971_12975.
- Succinate <=> Succinyl-CoA. ATP + Succinate + CoA <=> ADP + Orthophosphate + Succinyl-CoA (R00405, EC 6.2.1.5). Catalysed by succinyl-CoA synthetase alpha subunit: sucD (FH971_11700); succinyl-CoA synthetase beta subunit: sucC (FH971_11705).
- Methylglyoxal => Hydroxyacetone. Methylglyoxal + NADPH + H+ <=> Hydroxyacetone + NADP+ (R02528, EC 1.1.1.-). Catalysed by NADP-dependent alcohol dehydrogenase: FH971_00380, FH971_05750.

The pathway described above: Propanoate metabolism - Shewanella polaris
KEGG pathway spol00640
Class: Metabolism > Carbohydrate metabolism

Modules complete in this genome
- Methylcitrate cycle (M00982)
